Pinene, camphor and geraniol degradation - Muriicola soli
KEGG pathway mur00907
Organism: Muriicola soli (Prokaryotes > Bacteria > Bacteroidota > Muriicola)
Derived from the reference map by orthology, which does not show that the pathway is active here.
Class: Metabolism > Metabolism of terpenoids and polyketides

Reactions:
Geraniol => Geranial. Geraniol + NADP+ <=> Geranial + NADPH + H+ (R03581, EC 1.1.1.183). Catalysed by alcohol/geraniol dehydrogenase (NADP+): EQY75_05325.
3-Hydroxy-3-(4-methylpent-3-en-1-yl)glutaryl-CoA => 7-Methyl-3-oxo-6-octenoyl-CoA. 3-Hydroxy-3-(4-methylpent-3-en-1-yl)glutaryl-CoA <=> 7-Methyl-3-oxo-6-octenoyl-CoA + Acetate (R08090, EC 4.1.3.4). Catalysed by hydroxymethylglutaryl-CoA lyase: EQY75_09065.
7-Methyl-3-oxo-6-octenoyl-CoA => 5-Methylhex-4-enoyl-CoA. 7-Methyl-3-oxo-6-octenoyl-CoA + CoA <=> 5-Methylhex-4-enoyl-CoA + Acetyl-CoA (R08091, EC 2.3.1.16). Catalysed by acetyl-CoA acyltransferase: EQY75_07980.
5-Methyl-3-oxo-4-hexenoyl-CoA => 3-Methylcrotonyl-CoA. 5-Methyl-3-oxo-4-hexenoyl-CoA + CoA <=> 3-Methylcrotonyl-CoA + Acetyl-CoA (R08095, EC 2.3.1.16). Catalysed by acetyl-CoA acyltransferase: EQY75_07980.
Nerol => cis-Citral. Nerol + NADP+ <=> cis-Citral + NADPH + H+ (R08083, EC 1.1.1.183). Catalysed by alcohol/geraniol dehydrogenase (NADP+): EQY75_05325.
